A KEGG organism pathway
Organism: Rhodospirillum centenum (Prokaryotes > Bacteria > Alphaproteobacteria > Rhodospirillum)
The steps and any description are KEGG's general ones. This genome's genes are matched to them by orthology.

Reaction sequence 1 (genes listed for only part of it):
1. GTP => 2,5-Diamino-6-(5-phospho-D-ribosylamino)pyrimidin-4(3H)-one. GTP + 4 H2O <=> Formate + 2,5-Diamino-6-(5-phospho-D-ribosylamino)pyrimidin-4(3H)-one + 2 Orthophosphate (R00425, EC 3.5.4.25). Catalysed by GTP cyclohydrolase II: ribA (RC1_2933); 3,4-dihydroxy 2-butanone 4-phosphate synthase / GTP cyclohydrolase II: ribAB (RC1_1338).
2. 2,5-Diamino-6-(5-phospho-D-ribosylamino)pyrimidin-4(3H)-one => 5-Amino-6-(5'-phosphoribosylamino)uracil. 2,5-Diamino-6-(5-phospho-D-ribosylamino)pyrimidin-4(3H)-one + H2O <=> 5-Amino-6-(5'-phosphoribosylamino)uracil + Ammonia (R03459, EC 3.5.4.26). Catalysed by diaminohydroxyphosphoribosylaminopyrimidine deaminase / 5-amino-6-(5-phosphoribosylamino)uracil reductase: ribD (RC1_1340).
3. 5-Amino-6-(5'-phosphoribosylamino)uracil => 5-Amino-6-(5'-phospho-D-ribitylamino)uracil. 5-Amino-6-(5'-phospho-D-ribitylamino)uracil + NADP+ <=> 5-Amino-6-(5'-phosphoribosylamino)uracil + NADPH + H+ (R03458, EC 1.1.1.193). Catalysed by diaminohydroxyphosphoribosylaminopyrimidine deaminase / 5-amino-6-(5-phosphoribosylamino)uracil reductase: ribD.
4. 5-Amino-6-(5'-phospho-D-ribitylamino)uracil => 5-Amino-6-(1-D-ribitylamino)uracil. Reaction R07280. No gene is listed for this step.
5. New starting compound: D-Ribulose 5-phosphate => L-3,4-Dihydroxybutan-2-one 4-phosphate. D-Ribulose 5-phosphate <=> L-3,4-Dihydroxybutan-2-one 4-phosphate + Formate (R07281, EC 4.1.99.12). Catalysed by 3,4-dihydroxy 2-butanone 4-phosphate synthase / GTP cyclohydrolase II: ribAB.
6. 5-Amino-6-(1-D-ribitylamino)uracil + L-3,4-Dihydroxybutan-2-one 4-phosphate => 6,7-Dimethyl-8-(D-ribityl)lumazine. 5-Amino-6-(1-D-ribitylamino)uracil + L-3,4-Dihydroxybutan-2-one 4-phosphate <=> 6,7-Dimethyl-8-(D-ribityl)lumazine + 2 H2O + Orthophosphate (R04457, EC 2.5.1.78). Catalysed by 6,7-dimethyl-8-ribityllumazine synthase: ribH (RC1_1337).
7. 6,7-Dimethyl-8-(D-ribityl)lumazine => Riboflavin. 2 6,7-Dimethyl-8-(D-ribityl)lumazine <=> Riboflavin + 5-Amino-6-(1-D-ribitylamino)uracil (R00066, EC 2.5.1.9). Catalysed by riboflavin synthase: ribE (RC1_1339).
8. Riboflavin => FMN. ATP + Riboflavin <=> ADP + FMN (R00549, EC 2.7.1.26). Catalysed by riboflavin kinase / FMN adenylyltransferase: ribF (RC1_3582).
9. FMN => FAD. ATP + FMN <=> Diphosphate + FAD (R00161, EC 2.7.7.2). Catalysed by riboflavin kinase / FMN adenylyltransferase: ribF.

Further reactions:
- Reduced FMN => Dimethylbenzimidazole. Reduced FMN + Oxygen <=> Dimethylbenzimidazole + D-Erythrose 4-phosphate + H2O (R09083, EC 1.13.11.79). Catalysed by 5,6-dimethylbenzimidazole synthase: bluB (RC1_3717).
- Dimethylallyl phosphate + Reduced FMN => Prenylated FMNH2. Dimethylallyl phosphate + Reduced FMN <=> Prenylated FMNH2 + Orthophosphate (R11225, EC 2.5.1.129). Catalysed by flavin prenyltransferase: ubiX (RC1_1856).
- Dimethylallyl diphosphate => Dimethylallyl phosphate. Dimethylallyl diphosphate + H2O <=> Dimethylallyl phosphate + Orthophosphate (R12896, EC 3.6.1.-). Catalysed by ADP-ribose diphosphatase: RC1_1151.

Compounds on the reference map, across all species:
FAD; GTP; FMN; D-Ribulose 5-phosphate; Dimethylallyl diphosphate; Riboflavin; Ribitol; Reduced riboflavin; 5-Amino-6-(5'-phosphoribosylamino)uracil; 2,5-Diamino-6-(5-phospho-D-ribosylamino)pyrimidin-4(3H)-one; FADH2; Prenol; Lumichrome; Reduced FMN; Dimethylbenzimidazole; 6,7-Dimethyl-8-(D-ribityl)lumazine; 5-Amino-6-(5'-phospho-D-ribitylamino)uracil; 5-Amino-6-(1-D-ribitylamino)uracil; 7-Hydroxy-6-methyl-8-ribityllumazine; L-3,4-Dihydroxybutan-2-one 4-phosphate; 2-Amino-5-formylamino-6-(5-phospho-D-ribosylamino)pyrimidin-4(3H)-one; 2,5-Diamino-6-(5-phospho-D-ribitylamino)pyrimidin-4(3H)-one; Dimethylallyl phosphate; Prenylated FMNH2

Name of this pathway: Riboflavin metabolism - Rhodospirillum centenum
KEGG pathway rce00740
Class: Metabolism > Metabolism of cofactors and vitamins

Related pathways:
- Pentose phosphate pathway; Pentose and glucuronate interconversions; Purine metabolism; Porphyrin metabolism; Terpenoid backbone biosynthesis
